# Vitamin digestion and absorption - Mus musculus (house mouse)
KEGG pathway mmu04977
Organism: Mus musculus (house mouse) (Eukaryotes > Animals > Mammals > Rodents)
Class: Organismal Systems > Digestive system

Vitamins are a diverse and chemically unrelated group of organic substances that share a common feature of being essential for normal health and well-being. They catalyze numerous biochemical reactions. Because humans and other mammals cannot synthesize these compounds (except for some synthesis of niacin), they must obtain them from exogenous sources via intestinal absorption. Vitamins are classified based on their solubility in water or fat. Most of the water-soluble vitamins are transported across the small intestinal membrane by carrier-mediated mechanisms, but vitamin B12, cobalamin, is transported by a receptor-mediated mechanism. Intestinal absorption of fat-soluble vitamins requires all of the processes needed for fat absorption. After digestion, these vitamins and the products of pancreatic hydrolysis of triglycerides (TG) are emulsified by bile salts to form mixed micelles which are taken up by intestinal enterocytes and incorporated into chylomicrons (CM). CM are then secreted into the lymphatic system, and finally moves into the plasma.

Interactions and regulation
- Key: -> activation, -| inhibition, => induced expression, =| repressed expression, --- binding, -+- dissociation, ..> indirect effect, -/- lost interaction, ... state change.
- Cubn --- Amn
- Cyanocobalamin/Methylcobalamin/Cobamide coenzyme --- the complex of Cblif + Cubn
- Cblif --- Cyanocobalamin/Methylcobalamin/Cobamide coenzyme
- Cblif -+- Cyanocobalamin/Methylcobalamin/Cobamide coenzyme
- Cyanocobalamin/Methylcobalamin/Cobamide coenzyme --- Mmachc
- Tcn2 --- Cyanocobalamin/Methylcobalamin/Cobamide coenzyme
- Retinol --- Rbp2

Genes
- Slc19a2 (116914): thiamine transporter 1 isoform a [K14610]
- Apoa1 (11806): apolipoprotein A-I preproprotein [K08757]
- Apoa4 (11808): apolipoprotein A-IV precursor [K08760]
- Cblif (14603): cobalamin binding intrinsic factor precursor [K14615]
- Abcc1 (17250): multidrug resistance-associated protein 1 isoform 1 [K05665; EC 7.6.2.3]
- Abcd4 (19300): lysosomal cobalamin transporter ABCD4 [K05678; EC 7.6.2.8]
- Rbp2 (19660): retinol-binding protein 2 [K14622]
- Slc19a1 (20509): reduced folate transporter [K14609]
- Slc23a1 (20522): solute carrier family 23 member 1 [K14611]
- Scarb1 (20778): scavenger receptor class B member 1 isoform 1 [K13885]
- Tcn2 (21452): transcobalamin-2 precursor [K14619]
- Apob (238055): apolipoprotein B-100 precursor [K14462]
- Awat2 (245532): acyl-CoA wax alcohol acyltransferase 2 isoform 1 [K11156; EC 2.3.1.75, 2.3.1.76]
- Btd (26363): biotinidase isoform 2 [K01435; EC 3.5.1.12]
- Slc5a6 (330064): sodium-dependent multivitamin transporter [K14386]
- Slc46a1 (52466): proton-coupled folate transporter [K14613]
- Folh1 (53320): glutamate carboxypeptidase 2 isoform 1 [K14592; EC 3.4.17.21]
- Cubn (65969): cubilin precursor [K14616]
- Plb1 (665270): phospholipase B1, membrane-associated isoform 1 precursor [K14621; EC 3.1.1.4, 3.1.1.5]
- Mmachc (67096): cyanocobalamin reductase / alkylcobalamin dealkylase [K14618; EC 1.16.1.6, 2.5.1.151]
- Lmbrd1 (68421): lysosomal cobalamin transport escort protein LMBD1 isoform 1 [K14617]
- Pnlip (69060): pancreatic triacylglycerol lipase precursor [K14073; EC 3.1.1.3]
- Slc52a3 (69698): solute carrier family 52, riboflavin transporter, member 3 isoform 1 precursor [K14620]
- Lrat (79235): lecithin retinol acyltransferase [K00678; EC 2.3.1.135]
- Slc19a3 (80721): thiamine transporter 2 [K14610]
- Amn (93835): protein amnionless precursor [K18259]

Compounds on the reference map, across all species
NAD+; CoA; FAD; Pyridoxal phosphate; FMN; Thiamin diphosphate; Ascorbate; H+; Biotin; Nicotinamide; Fatty acid; Cholesterol; Cobamide coenzyme; Pyridoxal; Riboflavin; Retinal; Thiamine; Triacylglycerol; Retinol; Folate; Pyridoxamine; Pyridoxamine phosphate; 1-Acyl-sn-glycerol 3-phosphate; Menaquinone; Pantothenate; Sodium cation; Bile salt; 1-Acylglycerol; Phylloquinone; Retinyl ester; beta-Carotene; 2-Acylglycerol; alpha-Tocopherol; Cholesterol ester; Cyanocobalamin; Menadione; Vitamin D3; Biocytin; Methylcobalamin; Hydroxocobalamin; dl-alpha-Tocopherol nicotinate; alpha-Tocopherol acetate

Related pathways
- Lysosome; Endocytosis; Fat digestion and absorption; Bile secretion; Cobalamin transport and metabolism

References
- Said HM and Mohammed ZM. Intestinal absorption of water-soluble vitamins: an update. Curr Opin Gastroenterol 22:140-6 (2006) doi:10.1097/01.mog.0000203870.22706.52
- Basu TK and Donaldson D. Intestinal absorption in health and disease: micronutrients. Best Pract Res Clin Gastroenterol 17:957-79 (2003) doi:10.1016/S1521-6918(03)00084-2
- Said HM. Recent advances in carrier-mediated intestinal absorption of water-soluble vitamins. Annu Rev Physiol 66:419-46 (2004) doi:10.1146/annurev.physiol.66.032102.144611
- Reidling JC et al. Developmental maturation of intestinal and renal thiamin uptake: studies in wild-type and transgenic mice carrying human THTR-1 and 2 promoters. J Cell Physiol 206:371-7 (2006) doi:10.1002/jcp.20492
- Fujimura M et al. Functional characteristics of the human ortholog of riboflavin transporter 2 and riboflavin-responsive expression of its rat ortholog in the small intestine indicate its involvement in riboflavin absorption. J Nutr 140:1722-7 (2010) doi:10.3945/jn.110.128330
- Said HM. Cell and molecular aspects of human intestinal biotin absorption. J Nutr 139:158-62 (2009) doi:10.3945/jn.108.092023
- Green R. Ins and outs of cellular cobalamin transport. Blood 115:1476-7 (2010) doi:10.1182/blood-2009-12-254037
- Kosa M et al. Vitamin B12 (Cobalamin): Its Fate from Ingestion to Metabolism with Particular Emphasis on Diagnostic Approaches of Acquired Neonatal/Infantile Deficiency  Detected by Newborn Screening. Metabolites 12:metabo12111104 (2022) doi:10.3390/metabo12111104
- Zhao R et al. Membrane transporters and folate homeostasis: intestinal absorption and transport into systemic compartments and tissues. Expert Rev Mol Med 11:e4 (2009) doi:10.1017/S1462399409000969
- Hediger MA. New view at C. Nat Med 8:445-6 (2002) doi:10.1038/nm0502-445
- Harrison EH and Hussain MM. Mechanisms involved in the intestinal digestion and absorption of dietary vitamin A. J Nutr 131:1405-8 (2001) doi:10.1093/jn/131.5.1405
- Blomhoff R and Blomhoff HK. Overview of retinoid metabolism and function. J Neurobiol 66:606-30 (2006) doi:10.1002/neu.20242
- Lemaire-Ewing S et al. Vitamin E transport, membrane incorporation and cell metabolism: Is alpha-tocopherol in lipid rafts an oar in the lifeboat? Mol Nutr Food Res 54:631-40 (2010) doi:10.1002/mnfr.200900445
- Shearer MJ and Newman P. Metabolism and cell biology of vitamin K. Thromb Haemost 100:530-47 (2008) doi:10.1160/TH08-03-0147
